S-adenosyl-L-methionine biosynthesis in Trichophyton violaceum

Class: Amino-acid biosynthesis. Proteins placed by automatic annotation (unreviewed entries).

Sub-pathway: S-adenosyl-L-methionine from L-methionine
Step 1 of 1: methionine adenosyltransferase (EC 2.5.1.6). Genes: A7D00_5308 (A0A178FCQ1)
  L-methionine + ATP + H2O = S-adenosyl-L-methionine + phosphate + diphosphate [RHEA:21080]
